Inorganic Ion Transport and Metabolism in Sphingomonas mucosissima DSM 17494
Subsystem of EMBL GEMs Sphingomonas mucosissima DSM 17494, a genome-scale metabolic model of Sphingomonas mucosissima DSM 17494. It holds 32 reactions and 16 genes.
The model file names no subsystems; reactions are grouped by the subsystem or pathway that their identifiers have in BiGG, VMH, KEGG or MetaCyc, so a group may be only a fragment of its pathway.

1. Arsenate reductase, EC 1.20.4.1
   Arsenate + 2 Reduced glutathione -> Arsenite + Oxidized glutathione + H2O  (cytosol)

2. Chloride transport out via proton antiport (2:1) (periplasm)
   H+ [cytosol] + 2 Chloride [periplasm] -> 2 Chloride [cytosol] + H+ [periplasm]

3. Cobalt (Co+2) transport out via proton antiport (periplasm)
   Co2+ [cytosol] + H+ [periplasm] -> H+ [cytosol] + Co2+ [periplasm]
   Genes: WP_088330752.1 or WP_088334620.1

4. Cuprous Oxidase (Cu+1), EC 1.16.3
   4 Cu+ + 4 H+ + O2 -> 4 Cu2+ + 2 H2O  (periplasm)
   Genes: WP_088333458.1

5. Copper transport in via permease (no H+)
   Cu2+ [periplasm] -> Cu2+ [cytosol]

6. FMNH2-dependent monooxygenase, EC 1.14.14.5
   Reduced FMN + Isethionic acid + O2 -> FMN + Glycolaldehyde + H+ + H2O + Sulfite  (cytosol)
   Genes: WP_088333988.1

7. FMNH2-dependent monooxygenase (methanesulfonate), EC 1.14.14.5
   Reduced FMN + Methanesulfonate + O2 -> Formaldehyde + FMN + H+ + H2O + Sulfite  (cytosol)
   Genes: WP_088333988.1

8. FMNH2-dependent monooxygenase (ethanesulfonate)
   Ethanesulfonate + Reduced FMN + O2 -> Acetaldehyde + FMN + H+ + H2O + Sulfite  (cytosol)
   Genes: WP_088333988.1

9. FMNH2-dependent monooxygenase (butanesulfonate), EC 1.14.14.5
   Butanesulfonate + Reduced FMN + O2 -> Butanal + FMN + H+ + H2O + Sulfite  (cytosol)
   Genes: WP_088333988.1

10. FMNH2-dependent monooxygenase (sulfoacetate)
   Reduced FMN + O2 + Sulfoacetate -> FMN + Glyoxylate + H+ + H2O + Sulfite  (cytosol)
   Genes: WP_088333988.1

11. Fe-enterobactin transport via ABC system (periplasm), EC 3.6.3.34
   ATP [cytosol] + H2O [cytosol] + Fe-enterobactin [periplasm] -> ADP [cytosol] + Fe-enterobactin [cytosol] + H+ [cytosol] + Phosphate [cytosol]

12. Fe-enterobactin reduction (Fe(III)-unloading)
   FADH2 + 2 Fe-enterobactin -> 2 Enterochelin + FAD + 2 Fe2+ + 2 H+  (cytosol)

13. Iron (Fe+2) transport out via proton antiport (periplasm)
   Fe2+ [cytosol] + H+ [periplasm] -> H+ [cytosol] + Fe2+ [periplasm]
   Genes: WP_088330752.1

14. Iron (II) transport via ABC system (periplasm)
   ATP [cytosol] + H2O [cytosol] + Fe2+ [periplasm] -> ADP [cytosol] + Fe2+ [cytosol] + H+ [cytosol] + Phosphate [cytosol]
   Genes: WP_088332265.1 or WP_088333604.1

15. Ferroxidase, EC 1.16.3.1
   4 Fe2+ + 4 H+ + O2 -> 4 Fe3+ + 2 H2O  (periplasm)
   Genes: WP_088333458.1

16. Enterochelin transport (secretion periplasm)
   Enterochelin [periplasm] + H+ [periplasm] -> H+ [cytosol] + Enterochelin [extracellular space]
   Genes: WP_088333687.1

17. Manganese (Mn+2) transport out via proton antiport (periplasm)
   Mn2+ [cytosol] + H+ [periplasm] -> H+ [cytosol] + Mn2+ [periplasm]
   Genes: WP_088330752.1 or WP_088334620.1

18. Molybdate transport via ABC system (periplasm), EC 3.6.3.29
   ATP [cytosol] + H2O [cytosol] + Molybdate [periplasm] -> ADP [cytosol] + H+ [cytosol] + Molybdate [cytosol] + Phosphate [cytosol]
   Genes: WP_088332327.1 and WP_088332329.1 and WP_088333169.1

19. Ammonia reversible transport (periplasm)
   Ammonium [periplasm] <-> Ammonium [cytosol]
   Genes: WP_088330711.1 (can also be spontaneous)

20. Nickle (Ni+2) transport out via proton antiport (periplasm)
   Nickel [cytosol] + H+ [periplasm] -> H+ [cytosol] + Nickel [periplasm]
   Genes: WP_088330752.1 or WP_088334620.1

21. Nitrate transport in via nitrite antiport (periplasm)
   Nitrite [cytosol] + Nitrate [periplasm] -> Nitrate [cytosol] + Nitrite [periplasm]

22. O2 transport via diffusion (periplasm)
   O2 [periplasm] <-> O2 [cytosol]
   Genes: none (spontaneous)

23. Phosphate reversible transport via symport (periplasm)
   H+ [periplasm] + Phosphate [periplasm] <-> H+ [cytosol] + Phosphate [cytosol]
   Genes: WP_088332225.1

24. Salmochelin S4 Fe III transport via ABC system periplasm
   ATP [cytosol] + H2O [cytosol] + Salmochelin-S4-Fe-III [periplasm] -> ADP [cytosol] + H+ [cytosol] + Phosphate [cytosol] + Salmochelin-S4-Fe-III [cytosol]

25. Salmochelin S4 Fe III reduction Fe III unloading
   FADH2 + 2 Salmochelin-S4-Fe-III -> FAD + 2 Fe2+ + 2 H+ + 2 Salmochelin-S4  (cytosol)

26. Salmochelin S4 transport secretion periplasm
   H+ [periplasm] + Salmochelin-S4 [periplasm] -> H+ [cytosol] + Salmochelin-S4 [extracellular space]

27. Sulfate transport via ABC system (periplasm), EC 3.6.3.25
   ATP [cytosol] + H2O [cytosol] + Sulfate [periplasm] -> ADP [cytosol] + H+ [cytosol] + Phosphate [cytosol] + Sulfate [cytosol]
   Genes: WP_088332327.1 and WP_088332329.1 and WP_088333169.1

28. Zinc (Zn+2) transport out via proton antiport (periplasm)
   Zinc [cytosol] + H+ [periplasm] -> H+ [cytosol] + Zinc [periplasm]
   Genes: WP_088330752.1 or WP_088334620.1

29. Cadmium (Cd+2) transport out via proton antiport (periplasm)
   Cadmium [cytosol] + H+ [periplasm] -> H+ [cytosol] + Cadmium [periplasm]
   Genes: WP_088330752.1 or WP_088334620.1

30. Cadmium (+2) transport in via permease (no H+)
   Cadmium [periplasm] -> Cadmium [cytosol]

31. Potassium transport in via proton symport (periplasm)
   H+ [periplasm] + Potassium [periplasm] -> H+ [cytosol] + Potassium [cytosol]
   Genes: WP_088332042.1 or WP_088332957.1

32. Potassium transport out via proton antiport (periplasm)
   Potassium [cytosol] + H+ [periplasm] -> H+ [cytosol] + Potassium [periplasm]
   Genes: WP_088332468.1 or WP_088333513.1

Genes: WP_088330752.1, WP_088334620.1, WP_088333458.1, WP_088333988.1, WP_088332265.1, WP_088333604.1, WP_088333687.1, WP_088332042.1, WP_088332957.1, WP_088332468.1, WP_088333513.1, WP_088332327.1, WP_088332329.1, WP_088333169.1, WP_088330711.1, WP_088332225.1